Organism: Homo sapiens

Components:
DNAH7 (Dynein axonemal heavy chain 7, UniProt Q8WXX0)
STARD7 (StAR-related lipid transfer protein 7, mitochondrial, UniProt Q9NQZ5)

hu.MAP: huMAP3_14205.1
Evidence: machine learning method evidence used in automatic assertion (ECO:0008004)

Complex: Predicted complex DNAH7-STARD7
Complex Portal accession: CPX-18774